ORUFI01G43070 targets (part 6 of 7)
Oryza rufipogon, PlantRegMap

Method: promoter scan with the factor's binding motif, no further support

Genes with the motif in their promoter, continued:
ORUFI08G10030, ORUFI08G10060, ORUFI08G10100, ORUFI08G10120, ORUFI08G10150, ORUFI08G10160, ORUFI08G10170, ORUFI08G10180, ORUFI08G10190, ORUFI08G10290, ORUFI08G10300, ORUFI08G10310, ORUFI08G10320, ORUFI08G10370, ORUFI08G10400, ORUFI08G10510, ORUFI08G10550, ORUFI08G10560, ORUFI08G10580, ORUFI08G10740, ORUFI08G10760, ORUFI08G10780, ORUFI08G10790, ORUFI08G10830, ORUFI08G10860,
ORUFI08G10900, ORUFI08G11000, ORUFI08G11040, ORUFI08G11050, ORUFI08G11080, ORUFI08G11090, ORUFI08G11110, ORUFI08G11140, ORUFI08G11150, ORUFI08G11290, ORUFI08G11360, ORUFI08G11380, ORUFI08G11390, ORUFI08G11460, ORUFI08G11490, ORUFI08G11540, ORUFI08G11550, ORUFI08G11590, ORUFI08G11610, ORUFI08G11620, ORUFI08G11640, ORUFI08G11660, ORUFI08G11690, ORUFI08G11710, ORUFI08G11730,
ORUFI08G11750, ORUFI08G11770, ORUFI08G11840, ORUFI08G11850, ORUFI08G11860, ORUFI08G11880, ORUFI08G11900, ORUFI08G11910, ORUFI08G11930, ORUFI08G12010, ORUFI08G12160, ORUFI08G12260, ORUFI08G12280, ORUFI08G12300, ORUFI08G12310, ORUFI08G12330, ORUFI08G12340, ORUFI08G12400, ORUFI08G12410, ORUFI08G12500, ORUFI08G12570, ORUFI08G12590, ORUFI08G12600, ORUFI08G12610, ORUFI08G12630,
ORUFI08G12740, ORUFI08G12770, ORUFI08G12780, ORUFI08G12810, ORUFI08G12850, ORUFI08G12910, ORUFI08G12940, ORUFI08G12980, ORUFI08G12990, ORUFI08G13030, ORUFI08G13050, ORUFI08G13110, ORUFI08G13120, ORUFI08G13190, ORUFI08G13290, ORUFI08G13340, ORUFI08G13410, ORUFI08G13430, ORUFI08G13470, ORUFI08G13490, ORUFI08G13630, ORUFI08G13670, ORUFI08G13690, ORUFI08G13700, ORUFI08G13710,
ORUFI08G13730, ORUFI08G13790, ORUFI08G13800, ORUFI08G13830, ORUFI08G13890, ORUFI08G13900, ORUFI08G13910, ORUFI08G13920, ORUFI08G13970, ORUFI08G13980, ORUFI08G14000, ORUFI08G14020, ORUFI08G14030, ORUFI08G14040, ORUFI08G14110, ORUFI08G14190, ORUFI08G14250, ORUFI08G14260, ORUFI08G14270, ORUFI08G14350, ORUFI08G14410, ORUFI08G14440, ORUFI08G14450, ORUFI08G14480, ORUFI08G14500,
ORUFI08G14540, ORUFI08G14560, ORUFI08G14600, ORUFI08G14660, ORUFI08G14670, ORUFI08G14720, ORUFI08G14750, ORUFI08G14760, ORUFI08G14800, ORUFI08G14820, ORUFI08G14880, ORUFI08G14890, ORUFI08G14900, ORUFI08G14920, ORUFI08G14930, ORUFI08G15000, ORUFI08G15070, ORUFI08G15150, ORUFI08G15160, ORUFI08G15190, ORUFI08G15200, ORUFI08G15230, ORUFI08G15260, ORUFI08G15300, ORUFI08G15350,
ORUFI08G15360, ORUFI08G15380, ORUFI08G15450, ORUFI08G15460, ORUFI08G15590, ORUFI08G15600, ORUFI08G15610, ORUFI08G15630, ORUFI08G15640, ORUFI08G15710, ORUFI08G15760, ORUFI08G15770, ORUFI08G15780, ORUFI08G15800, ORUFI08G15810, ORUFI08G15840, ORUFI08G15850, ORUFI08G15860, ORUFI08G15870, ORUFI08G15880, ORUFI08G15920, ORUFI08G15930, ORUFI08G15940, ORUFI08G15950, ORUFI08G15980,
ORUFI08G16050, ORUFI08G16060, ORUFI08G16080, ORUFI08G16110, ORUFI08G16160, ORUFI08G16210, ORUFI08G16220, ORUFI08G16280, ORUFI08G16290, ORUFI08G16330, ORUFI08G16350, ORUFI08G16370, ORUFI08G16380, ORUFI08G16420, ORUFI08G16450, ORUFI08G16470, ORUFI08G16480, ORUFI08G16510, ORUFI08G16520, ORUFI08G16540, ORUFI08G16550, ORUFI08G16560, ORUFI08G16590, ORUFI08G16620, ORUFI08G16630,
ORUFI08G16640, ORUFI08G16660, ORUFI08G16670, ORUFI08G16680, ORUFI08G16690, ORUFI08G16710, ORUFI08G16720, ORUFI08G16730, ORUFI08G16740, ORUFI08G16750, ORUFI08G16820, ORUFI08G16830, ORUFI08G16840, ORUFI08G16860, ORUFI08G16870, ORUFI08G16880, ORUFI08G16910, ORUFI08G16940, ORUFI08G16960, ORUFI08G16970, ORUFI08G16980, ORUFI08G17040, ORUFI08G17070, ORUFI08G17090, ORUFI08G17110,
ORUFI08G17140, ORUFI08G17160, ORUFI08G17170, ORUFI08G17190, ORUFI08G17230, ORUFI08G17240, ORUFI08G17260, ORUFI08G17280, ORUFI08G17300, ORUFI08G17310, ORUFI08G17330, ORUFI08G17340, ORUFI08G17350, ORUFI08G17360, ORUFI08G17400, ORUFI08G17420, ORUFI08G17460, ORUFI08G17490, ORUFI08G17500, ORUFI08G17510, ORUFI08G17520, ORUFI08G17540, ORUFI08G17550, ORUFI08G17560, ORUFI08G17630,
ORUFI08G17650, ORUFI08G17670, ORUFI08G17680, ORUFI08G17690, ORUFI08G17740, ORUFI08G17750, ORUFI08G17770, ORUFI08G17780, ORUFI08G17790, ORUFI08G17810, ORUFI08G17830, ORUFI08G17880, ORUFI08G17900, ORUFI08G17930, ORUFI08G17940, ORUFI08G17960, ORUFI08G17970, ORUFI08G17980, ORUFI08G18020, ORUFI08G18060, ORUFI08G18070, ORUFI08G18100, ORUFI08G18120, ORUFI08G18150, ORUFI08G18160,
ORUFI08G18180, ORUFI08G18300, ORUFI08G18350, ORUFI08G18410, ORUFI08G18420, ORUFI08G18430, ORUFI08G18460, ORUFI08G18560, ORUFI08G18580, ORUFI08G18600, ORUFI08G18640, ORUFI08G18700, ORUFI08G18730, ORUFI08G18770, ORUFI08G18780, ORUFI08G18800, ORUFI08G18830, ORUFI08G18860, ORUFI08G18880, ORUFI08G18890, ORUFI08G18910, ORUFI08G18940, ORUFI08G18970, ORUFI08G19000, ORUFI08G19050,
ORUFI08G19100, ORUFI08G19160, ORUFI08G19170, ORUFI08G19200, ORUFI08G19210, ORUFI08G19270, ORUFI08G19290, ORUFI08G19300, ORUFI08G19330, ORUFI08G19350, ORUFI08G19360, ORUFI08G19370, ORUFI08G19380, ORUFI08G19390, ORUFI08G19470, ORUFI08G19520, ORUFI08G19530, ORUFI08G19540, ORUFI08G19580, ORUFI08G19590, ORUFI08G19620, ORUFI08G19630, ORUFI08G19670, ORUFI08G19690, ORUFI08G19700,
ORUFI08G19710, ORUFI08G19720, ORUFI08G19750, ORUFI08G19770, ORUFI08G19830, ORUFI08G19840, ORUFI08G19850, ORUFI08G19860, ORUFI08G19900, ORUFI08G19910, ORUFI08G19920, ORUFI08G19950, ORUFI08G19960, ORUFI08G19980, ORUFI08G20000, ORUFI08G20090, ORUFI08G20100, ORUFI08G20120, ORUFI08G20130, ORUFI08G20140, ORUFI08G20150, ORUFI08G20160, ORUFI08G20190, ORUFI08G20230, ORUFI08G20260,
ORUFI08G20280, ORUFI08G20290, ORUFI08G20300, ORUFI08G20310, ORUFI08G20320, ORUFI08G20330, ORUFI08G20360, ORUFI08G20370, ORUFI08G20430, ORUFI08G20440, ORUFI08G20520, ORUFI08G20530, ORUFI08G20540, ORUFI08G20560, ORUFI08G20570, ORUFI08G20610, ORUFI08G20670, ORUFI08G20680, ORUFI08G20690, ORUFI08G20740, ORUFI08G20750, ORUFI08G20770, ORUFI08G20800, ORUFI08G20860, ORUFI08G20880,
ORUFI08G20930, ORUFI08G20940, ORUFI08G20950, ORUFI08G20960, ORUFI08G20990, ORUFI08G21040, ORUFI08G21080, ORUFI08G21090, ORUFI08G21110, ORUFI08G21190, ORUFI08G21210, ORUFI08G21240, ORUFI08G21260, ORUFI08G21280, ORUFI08G21310, ORUFI08G21320, ORUFI08G21390, ORUFI08G21430, ORUFI08G21460, ORUFI08G21470, ORUFI08G21520, ORUFI08G21560, ORUFI08G21620, ORUFI08G21670, ORUFI08G21680,
ORUFI08G21690, ORUFI08G21710, ORUFI08G21740, ORUFI08G21770, ORUFI08G21850, ORUFI08G21940, ORUFI08G21960, ORUFI08G21990, ORUFI08G22020, ORUFI08G22030, ORUFI08G22070, ORUFI08G22080, ORUFI08G22090, ORUFI08G22110, ORUFI08G22180, ORUFI08G22210, ORUFI08G22220, ORUFI08G22230, ORUFI08G22240, ORUFI08G22250, ORUFI08G22340, ORUFI08G22350, ORUFI08G22390, ORUFI08G22420, ORUFI08G22430,
ORUFI08G22440, ORUFI08G22480, ORUFI08G22490, ORUFI08G22500, ORUFI08G22510, ORUFI08G22520, ORUFI08G22530, ORUFI08G22540, ORUFI08G22550, ORUFI08G22580, ORUFI08G22610, ORUFI08G22620, ORUFI08G22700, ORUFI08G22720, ORUFI08G22730, ORUFI08G22770, ORUFI08G22780, ORUFI08G22790, ORUFI08G22890, ORUFI08G22940, ORUFI08G22970, ORUFI08G22980, ORUFI08G22990, ORUFI08G23010, ORUFI08G23050,
ORUFI08G23070, ORUFI08G23090, ORUFI08G23120, ORUFI08G23150, ORUFI08G23160, ORUFI08G23180, ORUFI08G23210, ORUFI08G23220, ORUFI08G23240, ORUFI08G23260, ORUFI08G23270, ORUFI08G23280, ORUFI08G23290, ORUFI08G23300, ORUFI08G23310, ORUFI08G23350, ORUFI08G23400, ORUFI08G23410, ORUFI08G23420, ORUFI08G23490, ORUFI08G23510, ORUFI08G23520, ORUFI08G23540, ORUFI08G23550, ORUFI08G23580,
ORUFI08G23590, ORUFI08G23610, ORUFI08G23620, ORUFI08G23630, ORUFI08G23640, ORUFI08G23680, ORUFI08G23690, ORUFI08G23700, ORUFI08G23710, ORUFI08G23720, ORUFI08G23730, ORUFI08G23740, ORUFI08G23780, ORUFI08G23810, ORUFI08G23820, ORUFI08G23830, ORUFI08G23850, ORUFI08G23880, ORUFI08G23910, ORUFI08G23930, ORUFI08G23940, ORUFI08G23970, ORUFI08G24010, ORUFI08G24030, ORUFI08G24060,
ORUFI08G24070, ORUFI08G24080, ORUFI08G24090, ORUFI08G24110, ORUFI08G24120, ORUFI08G24130, ORUFI08G24200, ORUFI08G24210, ORUFI08G24220, ORUFI08G24260, ORUFI08G24270, ORUFI08G24310, ORUFI08G24330, ORUFI08G24350, ORUFI08G24360, ORUFI08G24380, ORUFI08G24390, ORUFI08G24400, ORUFI08G24450, ORUFI08G24460, ORUFI08G24490, ORUFI08G24520, ORUFI08G24530, ORUFI08G24600, ORUFI08G24710,
ORUFI08G24720, ORUFI08G24730, ORUFI08G24770, ORUFI08G24830, ORUFI08G24840, ORUFI08G24920, ORUFI08G24940, ORUFI08G24950, ORUFI08G24960, ORUFI08G24970, ORUFI08G24980, ORUFI08G25020, ORUFI08G25050, ORUFI08G25060, ORUFI08G25080, ORUFI08G25090, ORUFI08G25170, ORUFI08G25190, ORUFI08G25260, ORUFI08G25300, ORUFI08G25310, ORUFI08G25360, ORUFI08G25370, ORUFI08G25380, ORUFI08G25390,
ORUFI08G25400, ORUFI08G25410, ORUFI08G25440, ORUFI08G25460, ORUFI08G25480, ORUFI08G25490, ORUFI08G25640, ORUFI08G25670, ORUFI08G25750, ORUFI08G25780, ORUFI08G25820, ORUFI08G25830, ORUFI08G25840, ORUFI08G25850, ORUFI08G25860, ORUFI08G25870, ORUFI08G25930, ORUFI08G25960, ORUFI08G25970, ORUFI08G25990, ORUFI08G26000, ORUFI08G26010, ORUFI08G26050, ORUFI08G26070, ORUFI08G26180,
ORUFI08G26220, ORUFI08G26270, ORUFI08G26280, ORUFI08G26360, ORUFI08G26370, ORUFI08G26380, ORUFI08G26400, ORUFI08G26420, ORUFI08G26430, ORUFI08G26470, ORUFI08G26510, ORUFI08G26520, ORUFI08G26550, ORUFI08G26580, ORUFI09G00130, ORUFI09G00160, ORUFI09G00180, ORUFI09G00190, ORUFI09G00200, ORUFI09G00240, ORUFI09G00250, ORUFI09G00260, ORUFI09G00290, ORUFI09G00340, ORUFI09G00350,
ORUFI09G00410, ORUFI09G00450, ORUFI09G00500, ORUFI09G00510, ORUFI09G00540, ORUFI09G00560, ORUFI09G00570, ORUFI09G00580, ORUFI09G00630, ORUFI09G00650, ORUFI09G00670, ORUFI09G00740, ORUFI09G00760, ORUFI09G00770, ORUFI09G00780, ORUFI09G00870, ORUFI09G00910, ORUFI09G00930, ORUFI09G00970, ORUFI09G01000, ORUFI09G01010, ORUFI09G01020, ORUFI09G01060, ORUFI09G01140, ORUFI09G01180,
ORUFI09G01250, ORUFI09G01300, ORUFI09G01360, ORUFI09G01410, ORUFI09G01430, ORUFI09G01440, ORUFI09G01500, ORUFI09G01510, ORUFI09G01520, ORUFI09G01660, ORUFI09G01690, ORUFI09G01720, ORUFI09G01750, ORUFI09G01760, ORUFI09G01770, ORUFI09G01780, ORUFI09G01820, ORUFI09G01830, ORUFI09G01860, ORUFI09G01870, ORUFI09G01880, ORUFI09G01920, ORUFI09G02010, ORUFI09G02040, ORUFI09G02100,
ORUFI09G02180, ORUFI09G02190, ORUFI09G02260, ORUFI09G02300, ORUFI09G02370, ORUFI09G02380, ORUFI09G02390, ORUFI09G02440, ORUFI09G02510, ORUFI09G02540, ORUFI09G02700, ORUFI09G02710, ORUFI09G02720, ORUFI09G02770, ORUFI09G02800, ORUFI09G02830, ORUFI09G02840, ORUFI09G02850, ORUFI09G02880, ORUFI09G02890, ORUFI09G02900, ORUFI09G02930, ORUFI09G02960, ORUFI09G03020, ORUFI09G03030,
ORUFI09G03150, ORUFI09G03180, ORUFI09G03270, ORUFI09G03290, ORUFI09G03300, ORUFI09G03310, ORUFI09G03390, ORUFI09G03440, ORUFI09G03450, ORUFI09G03470, ORUFI09G03530, ORUFI09G03540, ORUFI09G03560, ORUFI09G03580, ORUFI09G03630, ORUFI09G03660, ORUFI09G03670, ORUFI09G03700, ORUFI09G03710, ORUFI09G03730, ORUFI09G03740, ORUFI09G03760, ORUFI09G03810, ORUFI09G03840, ORUFI09G03860,
ORUFI09G03880, ORUFI09G03910, ORUFI09G03950, ORUFI09G03960, ORUFI09G03980, ORUFI09G03990, ORUFI09G04010, ORUFI09G04030, ORUFI09G04040, ORUFI09G04050, ORUFI09G04070, ORUFI09G04110, ORUFI09G04120, ORUFI09G04140, ORUFI09G04150, ORUFI09G04170, ORUFI09G04220, ORUFI09G04250, ORUFI09G04260, ORUFI09G04280, ORUFI09G04290, ORUFI09G04320, ORUFI09G04370, ORUFI09G04380, ORUFI09G04420,
ORUFI09G04430, ORUFI09G04640, ORUFI09G04710, ORUFI09G04720, ORUFI09G04730, ORUFI09G04780, ORUFI09G04830, ORUFI09G04870, ORUFI09G04920, ORUFI09G04930, ORUFI09G04940, ORUFI09G04950, ORUFI09G04970, ORUFI09G04990, ORUFI09G05000, ORUFI09G05010, ORUFI09G05020, ORUFI09G05050, ORUFI09G05070, ORUFI09G05080, ORUFI09G05090, ORUFI09G05160, ORUFI09G05180, ORUFI09G05250, ORUFI09G05260,
ORUFI09G05280, ORUFI09G05330, ORUFI09G05370, ORUFI09G05390, ORUFI09G05410, ORUFI09G05430, ORUFI09G05440, ORUFI09G05480, ORUFI09G05500, ORUFI09G05530, ORUFI09G05540, ORUFI09G05610, ORUFI09G05620, ORUFI09G05660, ORUFI09G05690, ORUFI09G05700, ORUFI09G05800, ORUFI09G06000, ORUFI09G06010, ORUFI09G06030, ORUFI09G06040, ORUFI09G06050, ORUFI09G06080, ORUFI09G06090, ORUFI09G06160,
ORUFI09G06210, ORUFI09G06220, ORUFI09G06250, ORUFI09G06270, ORUFI09G06300, ORUFI09G06330, ORUFI09G06340, ORUFI09G06370, ORUFI09G06380, ORUFI09G06400, ORUFI09G06450, ORUFI09G06460, ORUFI09G06480, ORUFI09G06530, ORUFI09G06550, ORUFI09G06570, ORUFI09G06610, ORUFI09G06640, ORUFI09G06660, ORUFI09G06680, ORUFI09G06760, ORUFI09G06830, ORUFI09G06850, ORUFI09G06860, ORUFI09G06870,
ORUFI09G06900, ORUFI09G06920, ORUFI09G06940, ORUFI09G06950, ORUFI09G07000, ORUFI09G07240, ORUFI09G07250, ORUFI09G07300, ORUFI09G07370, ORUFI09G07410, ORUFI09G07490, ORUFI09G07520, ORUFI09G07580, ORUFI09G07600, ORUFI09G07660, ORUFI09G07680, ORUFI09G07780, ORUFI09G07880, ORUFI09G07900, ORUFI09G07910, ORUFI09G07930, ORUFI09G07950, ORUFI09G07960, ORUFI09G08000, ORUFI09G08010,
ORUFI09G08020, ORUFI09G08050, ORUFI09G08060, ORUFI09G08090, ORUFI09G08130, ORUFI09G08150, ORUFI09G08190, ORUFI09G08350, ORUFI09G08380, ORUFI09G08420, ORUFI09G08440, ORUFI09G08450, ORUFI09G08490, ORUFI09G08500, ORUFI09G08510, ORUFI09G08520, ORUFI09G08540, ORUFI09G08550, ORUFI09G08560, ORUFI09G08570, ORUFI09G08590, ORUFI09G08620, ORUFI09G08630, ORUFI09G08640, ORUFI09G08710,
ORUFI09G08730, ORUFI09G08760, ORUFI09G08770, ORUFI09G08780, ORUFI09G08800, ORUFI09G08810, ORUFI09G08830, ORUFI09G08860, ORUFI09G08930, ORUFI09G08960, ORUFI09G08970, ORUFI09G08990, ORUFI09G09010, ORUFI09G09020, ORUFI09G09040, ORUFI09G09050, ORUFI09G09060, ORUFI09G09070, ORUFI09G09080, ORUFI09G09090, ORUFI09G09110, ORUFI09G09130, ORUFI09G09140, ORUFI09G09180, ORUFI09G09210,
ORUFI09G09260, ORUFI09G09270, ORUFI09G09290, ORUFI09G09340, ORUFI09G09370, ORUFI09G09430, ORUFI09G09440, ORUFI09G09470, ORUFI09G09490, ORUFI09G09540, ORUFI09G09580, ORUFI09G09680, ORUFI09G09690, ORUFI09G09750, ORUFI09G09760, ORUFI09G09810, ORUFI09G09820, ORUFI09G09860, ORUFI09G09890, ORUFI09G09960, ORUFI09G09970, ORUFI09G10050, ORUFI09G10070, ORUFI09G10090, ORUFI09G10100,
ORUFI09G10120, ORUFI09G10150, ORUFI09G10160, ORUFI09G10190, ORUFI09G10240, ORUFI09G10280, ORUFI09G10330, ORUFI09G10340, ORUFI09G10360, ORUFI09G10420, ORUFI09G10450, ORUFI09G10480, ORUFI09G10590, ORUFI09G10620, ORUFI09G10650, ORUFI09G10660, ORUFI09G10670, ORUFI09G10680, ORUFI09G10690, ORUFI09G10710, ORUFI09G10720, ORUFI09G10740, ORUFI09G10750, ORUFI09G10810, ORUFI09G10830,
ORUFI09G10840, ORUFI09G10870, ORUFI09G10880, ORUFI09G10950, ORUFI09G10960, ORUFI09G10970, ORUFI09G11040, ORUFI09G11050, ORUFI09G11060, ORUFI09G11120, ORUFI09G11130, ORUFI09G11180, ORUFI09G11190, ORUFI09G11210, ORUFI09G11230, ORUFI09G11260, ORUFI09G11270, ORUFI09G11300, ORUFI09G11310, ORUFI09G11370, ORUFI09G11380, ORUFI09G11390, ORUFI09G11450, ORUFI09G11490, ORUFI09G11500,
ORUFI09G11540, ORUFI09G11570, ORUFI09G11660, ORUFI09G11680, ORUFI09G11690, ORUFI09G11720, ORUFI09G11780, ORUFI09G11790, ORUFI09G11800, ORUFI09G11850, ORUFI09G11920, ORUFI09G11930, ORUFI09G11970, ORUFI09G12010, ORUFI09G12020, ORUFI09G12050, ORUFI09G12080, ORUFI09G12120, ORUFI09G12170, ORUFI09G12210, ORUFI09G12220, ORUFI09G12240, ORUFI09G12280, ORUFI09G12320, ORUFI09G12360,
ORUFI09G12400, ORUFI09G12450, ORUFI09G12460, ORUFI09G12480, ORUFI09G12490, ORUFI09G12510, ORUFI09G12570, ORUFI09G12580, ORUFI09G12590, ORUFI09G12660, ORUFI09G12680, ORUFI09G12700, ORUFI09G12720, ORUFI09G12760, ORUFI09G12800, ORUFI09G12850, ORUFI09G12870, ORUFI09G12910, ORUFI09G12980, ORUFI09G12990, ORUFI09G13010, ORUFI09G13030, ORUFI09G13050, ORUFI09G13090, ORUFI09G13100,
ORUFI09G13110, ORUFI09G13130, ORUFI09G13170, ORUFI09G13180, ORUFI09G13190, ORUFI09G13270, ORUFI09G13280, ORUFI09G13380, ORUFI09G13400, ORUFI09G13430, ORUFI09G13480, ORUFI09G13490, ORUFI09G13500, ORUFI09G13600, ORUFI09G13620, ORUFI09G13640, ORUFI09G13660, ORUFI09G13700, ORUFI09G13770, ORUFI09G13790, ORUFI09G13870, ORUFI09G14030, ORUFI09G14060, ORUFI09G14100, ORUFI09G14120,
ORUFI09G14160, ORUFI09G14170, ORUFI09G14190, ORUFI09G14200, ORUFI09G14210, ORUFI09G14220, ORUFI09G14230, ORUFI09G14240, ORUFI09G14300, ORUFI09G14310, ORUFI09G14330, ORUFI09G14340, ORUFI09G14390, ORUFI09G14400, ORUFI09G14410, ORUFI09G14420, ORUFI09G14480, ORUFI09G14500, ORUFI09G14520, ORUFI09G14540, ORUFI09G14590, ORUFI09G14620, ORUFI09G14680, ORUFI09G14690, ORUFI09G14710,
ORUFI09G14720, ORUFI09G14770, ORUFI09G14840, ORUFI09G14850, ORUFI09G14890, ORUFI09G14900, ORUFI09G14910, ORUFI09G14920, ORUFI09G14930, ORUFI09G14940, ORUFI09G14950, ORUFI09G14990, ORUFI09G15000, ORUFI09G15020, ORUFI09G15040, ORUFI09G15050, ORUFI09G15060, ORUFI09G15090, ORUFI09G15110, ORUFI09G15140, ORUFI09G15160, ORUFI09G15210, ORUFI09G15220, ORUFI09G15260, ORUFI09G15280,
ORUFI09G15340, ORUFI09G15350, ORUFI09G15370, ORUFI09G15380, ORUFI09G15390, ORUFI09G15500, ORUFI09G15510, ORUFI09G15520, ORUFI09G15530, ORUFI09G15540, ORUFI09G15580, ORUFI09G15600, ORUFI09G15610, ORUFI09G15640, ORUFI09G15650, ORUFI09G15670, ORUFI09G15710, ORUFI09G15720, ORUFI09G15750, ORUFI09G15780, ORUFI09G15830, ORUFI09G15840, ORUFI09G15850, ORUFI09G15950, ORUFI09G15960,
ORUFI09G15970, ORUFI09G15980, ORUFI09G16000, ORUFI09G16010, ORUFI09G16020, ORUFI09G16050, ORUFI09G16070, ORUFI09G16090, ORUFI09G16130, ORUFI09G16140, ORUFI09G16160, ORUFI09G16170, ORUFI09G16220, ORUFI09G16240, ORUFI09G16260, ORUFI09G16270, ORUFI09G16290, ORUFI09G16300, ORUFI09G16310, ORUFI09G16330, ORUFI09G16340, ORUFI09G16360, ORUFI09G16440, ORUFI09G16460, ORUFI09G16470,
ORUFI09G16500, ORUFI09G16510, ORUFI09G16520, ORUFI09G16530, ORUFI09G16540, ORUFI09G16560, ORUFI09G16570, ORUFI09G16580, ORUFI09G16600, ORUFI09G16620, ORUFI09G16630, ORUFI09G16640, ORUFI09G16650, ORUFI09G16660, ORUFI09G16670, ORUFI09G16680, ORUFI09G16710, ORUFI09G16730, ORUFI09G16770, ORUFI09G16780, ORUFI09G16810, ORUFI09G16820, ORUFI09G16830, ORUFI09G16840, ORUFI09G16850,
ORUFI09G16860, ORUFI09G16870, ORUFI09G16910, ORUFI09G16930, ORUFI09G16940, ORUFI09G16970, ORUFI09G16990, ORUFI09G17000, ORUFI09G17060, ORUFI09G17070, ORUFI09G17120, ORUFI09G17160, ORUFI09G17210, ORUFI09G17220, ORUFI09G17250, ORUFI09G17280, ORUFI09G17290, ORUFI09G17380, ORUFI09G17420, ORUFI09G17430, ORUFI09G17480, ORUFI09G17490, ORUFI09G17500, ORUFI09G17510, ORUFI09G17570,
ORUFI09G17590, ORUFI09G17600, ORUFI09G17700, ORUFI09G17730, ORUFI09G17740, ORUFI09G17780, ORUFI09G17800, ORUFI09G17810, ORUFI09G17830, ORUFI09G17850, ORUFI09G17860, ORUFI09G17870, ORUFI09G17940, ORUFI09G17980, ORUFI09G18010, ORUFI09G18020, ORUFI09G18040, ORUFI09G18070, ORUFI09G18090, ORUFI09G18130, ORUFI09G18150, ORUFI09G18180, ORUFI09G18240, ORUFI09G18280, ORUFI09G18300,
ORUFI09G18310, ORUFI09G18320, ORUFI09G18330, ORUFI09G18340, ORUFI09G18360, ORUFI09G18380, ORUFI09G18410, ORUFI09G18420, ORUFI09G18430, ORUFI09G18440, ORUFI09G18460, ORUFI09G18470, ORUFI09G18490, ORUFI09G18500, ORUFI09G18530, ORUFI09G18540, ORUFI09G18550, ORUFI09G18560, ORUFI09G18570, ORUFI09G18580, ORUFI09G18590, ORUFI09G18600, ORUFI09G18620, ORUFI09G18650, ORUFI09G18660,
ORUFI09G18680, ORUFI09G18740, ORUFI09G18750, ORUFI09G18770, ORUFI09G18790, ORUFI09G18800, ORUFI09G18830, ORUFI09G18840, ORUFI09G18850, ORUFI09G18860, ORUFI09G18870, ORUFI09G18900, ORUFI09G18920, ORUFI09G18940, ORUFI09G18950, ORUFI09G18970, ORUFI09G19000, ORUFI09G19010, ORUFI09G19040, ORUFI09G19090, ORUFI09G19120, ORUFI09G19140, ORUFI09G19150, ORUFI09G19170, ORUFI09G19190,
ORUFI09G19230, ORUFI09G19250, ORUFI09G19260, ORUFI09G19270, ORUFI09G19280, ORUFI09G19310, ORUFI09G19330, ORUFI09G19360, ORUFI09G19370, ORUFI09G19380, ORUFI09G19390, ORUFI09G19410, ORUFI09G19430, ORUFI09G19440, ORUFI09G19450, ORUFI09G19470, ORUFI09G19480, ORUFI09G19510, ORUFI09G19530, ORUFI09G19540, ORUFI09G19560, ORUFI09G19580, ORUFI09G19620, ORUFI09G19640, ORUFI09G19650,
ORUFI09G19670, ORUFI09G19680, ORUFI09G19690, ORUFI09G19720, ORUFI09G19760, ORUFI09G19780, ORUFI09G19850, ORUFI09G19860, ORUFI09G19880, ORUFI09G19920, ORUFI09G19980, ORUFI09G20040, ORUFI09G20110, ORUFI09G20120, ORUFI09G20140, ORUFI09G20150, ORUFI09G20170, ORUFI09G20200, ORUFI09G20250, ORUFI09G20320, ORUFI09G20340, ORUFI09G20370, ORUFI09G20390, ORUFI09G20440, ORUFI09G20450,
ORUFI09G20470, ORUFI09G20560, ORUFI09G20600, ORUFI09G20640, ORUFI09G20650, ORUFI09G20680, ORUFI09G20700, ORUFI09G20710, ORUFI09G20730, ORUFI09G20770, ORUFI09G20800, ORUFI09G20860, ORUFI09G20890, ORUFI09G20920, ORUFI09G20930, ORUFI09G20950, ORUFI09G20990, ORUFI09G21000, ORUFI09G21010, ORUFI09G21070, ORUFI09G21090, ORUFI09G21100, ORUFI09G21170, ORUFI09G21200, ORUFI09G21340,
ORUFI09G21360, ORUFI09G21380, ORUFI09G21390, ORUFI09G21400, ORUFI09G21420, ORUFI09G21470, ORUFI09G21480, ORUFI09G21490, ORUFI09G21510, ORUFI09G21520, ORUFI09G21560, ORUFI09G21580, ORUFI09G21590, ORUFI09G21640, ORUFI09G21650, ORUFI09G21680, ORUFI09G21730, ORUFI09G21770, ORUFI09G21780, ORUFI09G21820, ORUFI09G21890, ORUFI09G21920, ORUFI09G21940, ORUFI09G21950, ORUFI09G21970,
ORUFI09G21990, ORUFI09G22000, ORUFI09G22010, ORUFI09G22080, ORUFI09G22160, ORUFI10G00020, ORUFI10G00030, ORUFI10G00100, ORUFI10G00120, ORUFI10G00180, ORUFI10G00210, ORUFI10G00220, ORUFI10G00230, ORUFI10G00250, ORUFI10G00290, ORUFI10G00330, ORUFI10G00340, ORUFI10G00370, ORUFI10G00430, ORUFI10G00460, ORUFI10G00480, ORUFI10G00510, ORUFI10G00630, ORUFI10G00640, ORUFI10G00650,
ORUFI10G00660, ORUFI10G00670, ORUFI10G00680, ORUFI10G00700, ORUFI10G00720, ORUFI10G00730, ORUFI10G00740, ORUFI10G00760, ORUFI10G00810, ORUFI10G00850, ORUFI10G00910, ORUFI10G00970, ORUFI10G00980, ORUFI10G01000, ORUFI10G01010, ORUFI10G01030, ORUFI10G01050, ORUFI10G01070, ORUFI10G01090, ORUFI10G01100, ORUFI10G01220, ORUFI10G01230, ORUFI10G01240, ORUFI10G01300, ORUFI10G01320,
ORUFI10G01390, ORUFI10G01410, ORUFI10G01530, ORUFI10G01680, ORUFI10G01690, ORUFI10G01720, ORUFI10G01750, ORUFI10G01780, ORUFI10G01790, ORUFI10G01800, ORUFI10G01810, ORUFI10G01820, ORUFI10G01840, ORUFI10G01860, ORUFI10G01980, ORUFI10G02010, ORUFI10G02040, ORUFI10G02100, ORUFI10G02110, ORUFI10G02130, ORUFI10G02140, ORUFI10G02160, ORUFI10G02190, ORUFI10G02210, ORUFI10G02220,
ORUFI10G02230, ORUFI10G02300, ORUFI10G02340, ORUFI10G02350, ORUFI10G02360, ORUFI10G02390, ORUFI10G02400, ORUFI10G02410, ORUFI10G02430, ORUFI10G02440, ORUFI10G02450, ORUFI10G02460, ORUFI10G02480, ORUFI10G02580, ORUFI10G02620, ORUFI10G02670, ORUFI10G02680, ORUFI10G02690, ORUFI10G02700, ORUFI10G02730, ORUFI10G02740, ORUFI10G02780, ORUFI10G02810, ORUFI10G02820, ORUFI10G02840,
ORUFI10G02850, ORUFI10G02870, ORUFI10G02880, ORUFI10G02910, ORUFI10G02920, ORUFI10G02960, ORUFI10G03020, ORUFI10G03030, ORUFI10G03070, ORUFI10G03100, ORUFI10G03120, ORUFI10G03130, ORUFI10G03170, ORUFI10G03180, ORUFI10G03220, ORUFI10G03320, ORUFI10G03470, ORUFI10G03500, ORUFI10G03570, ORUFI10G03590, ORUFI10G03600, ORUFI10G03610, ORUFI10G03670, ORUFI10G03730, ORUFI10G03740,
ORUFI10G03770, ORUFI10G03790, ORUFI10G03800, ORUFI10G03840, ORUFI10G03880, ORUFI10G03940, ORUFI10G03950, ORUFI10G03960, ORUFI10G03990, ORUFI10G04000, ORUFI10G04050, ORUFI10G04060, ORUFI10G04070, ORUFI10G04110, ORUFI10G04120, ORUFI10G04130, ORUFI10G04160, ORUFI10G04180, ORUFI10G04190, ORUFI10G04210, ORUFI10G04250, ORUFI10G04300, ORUFI10G04310, ORUFI10G04340, ORUFI10G04350,
ORUFI10G04360, ORUFI10G04430, ORUFI10G04440, ORUFI10G04460, ORUFI10G04480, ORUFI10G04500, ORUFI10G04510, ORUFI10G04570, ORUFI10G04620, ORUFI10G04650, ORUFI10G04680, ORUFI10G04760, ORUFI10G04780, ORUFI10G04790, ORUFI10G04840, ORUFI10G04850, ORUFI10G04880, ORUFI10G04900, ORUFI10G04940, ORUFI10G04950, ORUFI10G04980, ORUFI10G04990, ORUFI10G05000, ORUFI10G05090, ORUFI10G05270,
ORUFI10G05280, ORUFI10G05340, ORUFI10G05350, ORUFI10G05390, ORUFI10G05440, ORUFI10G05480, ORUFI10G05500, ORUFI10G05570, ORUFI10G05670, ORUFI10G05730, ORUFI10G05790, ORUFI10G05840, ORUFI10G05870, ORUFI10G05900, ORUFI10G05960, ORUFI10G05970, ORUFI10G06030, ORUFI10G06060, ORUFI10G06120, ORUFI10G06150, ORUFI10G06170, ORUFI10G06180, ORUFI10G06250, ORUFI10G06260, ORUFI10G06350,
ORUFI10G06420, ORUFI10G06450, ORUFI10G06460, ORUFI10G06480, ORUFI10G06490, ORUFI10G06600, ORUFI10G06640, ORUFI10G06690, ORUFI10G06830, ORUFI10G06840, ORUFI10G06890, ORUFI10G06960, ORUFI10G07020, ORUFI10G07030, ORUFI10G07060, ORUFI10G07080, ORUFI10G07090, ORUFI10G07190, ORUFI10G07220, ORUFI10G07270, ORUFI10G07280, ORUFI10G07290, ORUFI10G07360, ORUFI10G07390, ORUFI10G07450,
ORUFI10G07470, ORUFI10G07520, ORUFI10G07550, ORUFI10G07560, ORUFI10G07590, ORUFI10G07600, ORUFI10G07620, ORUFI10G07630, ORUFI10G07680, ORUFI10G07710, ORUFI10G07720, ORUFI10G07740, ORUFI10G07780, ORUFI10G07790, ORUFI10G07810, ORUFI10G07820, ORUFI10G07860, ORUFI10G07870, ORUFI10G07910, ORUFI10G07920, ORUFI10G07970, ORUFI10G07990, ORUFI10G08000, ORUFI10G08040, ORUFI10G08060,
ORUFI10G08070, ORUFI10G08080, ORUFI10G08110, ORUFI10G08140, ORUFI10G08160, ORUFI10G08190, ORUFI10G08230, ORUFI10G08270, ORUFI10G08280, ORUFI10G08290, ORUFI10G08300, ORUFI10G08350, ORUFI10G08360, ORUFI10G08430, ORUFI10G08440, ORUFI10G08500, ORUFI10G08510, ORUFI10G08530, ORUFI10G08540, ORUFI10G08590, ORUFI10G08610, ORUFI10G08620, ORUFI10G08630, ORUFI10G08650, ORUFI10G08670,
ORUFI10G08690, ORUFI10G08700, ORUFI10G08710, ORUFI10G08720, ORUFI10G08730, ORUFI10G08760, ORUFI10G08790, ORUFI10G08830, ORUFI10G08870, ORUFI10G08890, ORUFI10G08920, ORUFI10G08930, ORUFI10G08970, ORUFI10G08980, ORUFI10G09050, ORUFI10G09080, ORUFI10G09090, ORUFI10G09100, ORUFI10G09110, ORUFI10G09120, ORUFI10G09160, ORUFI10G09190, ORUFI10G09200, ORUFI10G09230, ORUFI10G09250,
ORUFI10G09260, ORUFI10G09280, ORUFI10G09300, ORUFI10G09310, ORUFI10G09360, ORUFI10G09400, ORUFI10G09450, ORUFI10G09480, ORUFI10G09500, ORUFI10G09510, ORUFI10G09520, ORUFI10G09560, ORUFI10G09590, ORUFI10G09600, ORUFI10G09610, ORUFI10G09620, ORUFI10G09630, ORUFI10G09640, ORUFI10G09650, ORUFI10G09670, ORUFI10G09750, ORUFI10G09780, ORUFI10G09790, ORUFI10G09810, ORUFI10G09880,
ORUFI10G09920, ORUFI10G09940, ORUFI10G09950, ORUFI10G09980, ORUFI10G10010, ORUFI10G10020, ORUFI10G10050, ORUFI10G10100, ORUFI10G10110, ORUFI10G10150, ORUFI10G10160, ORUFI10G10190, ORUFI10G10210, ORUFI10G10220, ORUFI10G10230, ORUFI10G10250, ORUFI10G10270, ORUFI10G10290, ORUFI10G10300, ORUFI10G10310, ORUFI10G10330, ORUFI10G10370, ORUFI10G10400, ORUFI10G10410, ORUFI10G10460,
ORUFI10G10590, ORUFI10G10610, ORUFI10G10640, ORUFI10G10650, ORUFI10G10660, ORUFI10G10680, ORUFI10G10690, ORUFI10G10750, ORUFI10G10770, ORUFI10G10780, ORUFI10G10800, ORUFI10G10820, ORUFI10G10840, ORUFI10G10850, ORUFI10G10890, ORUFI10G10900, ORUFI10G10910, ORUFI10G10960, ORUFI10G10980, ORUFI10G11060, ORUFI10G11070, ORUFI10G11080, ORUFI10G11140, ORUFI10G11150, ORUFI10G11190,
ORUFI10G11220, ORUFI10G11270, ORUFI10G11280, ORUFI10G11330, ORUFI10G11350, ORUFI10G11360, ORUFI10G11390, ORUFI10G11410, ORUFI10G11490, ORUFI10G11510, ORUFI10G11530, ORUFI10G11550, ORUFI10G11570, ORUFI10G11590, ORUFI10G11620, ORUFI10G11680, ORUFI10G11700, ORUFI10G11710, ORUFI10G11720, ORUFI10G11740, ORUFI10G11750, ORUFI10G11770, ORUFI10G11790, ORUFI10G11810, ORUFI10G11860,
ORUFI10G11890, ORUFI10G11910, ORUFI10G11920, ORUFI10G11980, ORUFI10G12000, ORUFI10G12020, ORUFI10G12040, ORUFI10G12090, ORUFI10G12150, ORUFI10G12160, ORUFI10G12170, ORUFI10G12200, ORUFI10G12230, ORUFI10G12250, ORUFI10G12260, ORUFI10G12300, ORUFI10G12320, ORUFI10G12380, ORUFI10G12460, ORUFI10G12510, ORUFI10G12600, ORUFI10G12620, ORUFI10G12650, ORUFI10G12700, ORUFI10G12710,
ORUFI10G12750, ORUFI10G12780, ORUFI10G12800, ORUFI10G12810, ORUFI10G12820, ORUFI10G12830, ORUFI10G12850, ORUFI10G12870, ORUFI10G12900, ORUFI10G12910, ORUFI10G12920, ORUFI10G12960, ORUFI10G12970, ORUFI10G12980, ORUFI10G13030, ORUFI10G13050, ORUFI10G13070, ORUFI10G13080, ORUFI10G13090, ORUFI10G13120, ORUFI10G13130, ORUFI10G13140, ORUFI10G13170, ORUFI10G13180, ORUFI10G13190,
ORUFI10G13220, ORUFI10G13240, ORUFI10G13260, ORUFI10G13270, ORUFI10G13290, ORUFI10G13300, ORUFI10G13310, ORUFI10G13350, ORUFI10G13380, ORUFI10G13390, ORUFI10G13400, ORUFI10G13410, ORUFI10G13430, ORUFI10G13450, ORUFI10G13480, ORUFI10G13680, ORUFI10G13700, ORUFI10G13730, ORUFI10G13740, ORUFI10G13770, ORUFI10G13780, ORUFI10G13850, ORUFI10G13910, ORUFI10G13930, ORUFI10G13940,
ORUFI10G13950, ORUFI10G13990, ORUFI10G14030, ORUFI10G14040, ORUFI10G14060, ORUFI10G14080, ORUFI10G14090, ORUFI10G14100, ORUFI10G14140, ORUFI10G14180, ORUFI10G14190, ORUFI10G14200, ORUFI10G14210, ORUFI10G14220, ORUFI10G14230, ORUFI10G14240, ORUFI10G14280, ORUFI10G14330, ORUFI10G14350, ORUFI10G14370, ORUFI10G14430, ORUFI10G14470, ORUFI10G14540, ORUFI10G14580, ORUFI10G14600,
ORUFI10G14610, ORUFI10G14620, ORUFI10G14680, ORUFI10G14700, ORUFI10G14720, ORUFI10G14730, ORUFI10G14740, ORUFI10G14760, ORUFI10G14840, ORUFI10G14870, ORUFI10G14880, ORUFI10G14920, ORUFI10G14950, ORUFI10G15010, ORUFI10G15020, ORUFI10G15050, ORUFI10G15060, ORUFI10G15070, ORUFI10G15080, ORUFI10G15100, ORUFI10G15110, ORUFI10G15120, ORUFI10G15140, ORUFI10G15150, ORUFI10G15170,
ORUFI10G15190, ORUFI10G15240, ORUFI10G15260, ORUFI10G15330, ORUFI10G15340, ORUFI10G15350, ORUFI10G15370, ORUFI10G15380, ORUFI10G15400, ORUFI10G15410, ORUFI10G15520, ORUFI10G15550, ORUFI10G15610, ORUFI10G15640, ORUFI10G15670, ORUFI10G15700, ORUFI10G15730, ORUFI10G15740, ORUFI10G15800, ORUFI10G15810, ORUFI10G15850, ORUFI10G15870, ORUFI10G15880, ORUFI10G15890, ORUFI10G15920,
ORUFI10G15930, ORUFI10G15950, ORUFI10G15960, ORUFI10G15970, ORUFI10G15990, ORUFI10G16000, ORUFI10G16010, ORUFI10G16030, ORUFI10G16040, ORUFI10G16070, ORUFI10G16080, ORUFI10G16090, ORUFI10G16100, ORUFI10G16110, ORUFI10G16140, ORUFI10G16210, ORUFI10G16220, ORUFI10G16230, ORUFI10G16240, ORUFI10G16250, ORUFI10G16270, ORUFI10G16290, ORUFI10G16320, ORUFI10G16330, ORUFI10G16380
